A KEGG organism pathway
Organism: Paracoccus sanguinis (Prokaryotes > Bacteria > Alphaproteobacteria > Paracoccus)
Genes are placed on KEGG's reference pathway by orthology. The organism may not use every step.

Reactions:
L-Tyrosine <=> 3-(4-Hydroxyphenyl)pyruvate. L-Tyrosine + 2-Oxoglutarate <=> 3-(4-Hydroxyphenyl)pyruvate + L-Glutamate (R00734, EC 2.6.1.1, 2.6.1.9). Catalysed by aspartate aminotransferase: HGN31_10170; aspartate aminotransferase: HGN31_08810; histidinol-phosphate aminotransferase: HGN31_08840, HGN31_13355.
Prephenate => 3-(4-Hydroxyphenyl)pyruvate. Prephenate + NAD+ <=> 3-(4-Hydroxyphenyl)pyruvate + CO2 + NADH + H+ (R01728, EC 1.3.1.12). Catalysed by cyclohexadieny/prephenate dehydrogenase: HGN31_13360.

The pathway described above: Novobiocin biosynthesis - Paracoccus sanguinis
KEGG pathway psan00401
Class: Metabolism > Biosynthesis of other secondary metabolites
